Ubiquinone biosynthesis in Thermoanaerobacter thermocopriae

Class: Cofactor biosynthesis. Proteins placed by automatic annotation (unreviewed entries).

Other members. Genes: Thit_1018 (D3T8K6)
